EMBL GEMs Hydrogenophaga palleronii NBRC 102513, a genome-scale metabolic model of Hydrogenophaga palleronii NBRC 102513: subsystems with one or two reactions
The model file names no subsystems; reactions are grouped by the subsystem or pathway that their identifiers have in BiGG, VMH, KEGG or MetaCyc, so a group may be only a fragment of its pathway.

1 2 Propanediol Catabolism
- (R)-Propane-1,2-diol -> H2O + Propanal in the cytosol. R Propane 1 2 diol dehydratase, no gene assigned.
- CoA + NAD+ + Propanal <-> H+ + NADH + Propanoyl-CoA in the cytosol. Methylmalonate-semialdehyde dehydrogenase (propanol) (EC 1.2.1.87), encoded by WP_066269305.1.

Benzoate degradation
- CoA + 3-Oxoadipyl-CoA -> Acetyl-CoA + Succinyl-CoA in the cytosol. 3-oxoadipyl-CoA thiolase (EC 2.3.1.174), encoded by WP_066265236.1 or WP_066267506.1 or WP_066271989.1.

Urea cycle and metabolism of amino groups
- 4-Aminobutanal + H2O + NADP+ -> 4-Aminobutanoate + 2 H+ + NADPH in the cytosol. 4-Aminobutyraldehyde:NAD+ oxidoreductase (EC 1.2.1.3), encoded by WP_066270614.1 or WP_084360829.1.

Aminosugars metabolism
- N-Acetyl-D-glucosamine 6-phosphate <-> N-Acetyl-D-glucosamine 1-phosphate in the cytosol. Phosphoacetylglucosamine mutase (EC 5.4.2.3), no gene assigned.

Carbohydrate Metabolism
- (S)-2-Acetolactate + H+ -> CO2 + R Acetoin in the cytosol. Acetolactate decarboxylase (EC 4.1.1.5), no gene assigned.

Propanoate metabolism
- ATP + CoA + Propionate (n-C3:0) -> AMP + Propanoyl-CoA + Diphosphate in the cytosol. Acetyl-CoA synthase (propionate) (EC 6.2.1.17), encoded by WP_066269003.1 or WP_066271617.1.
- CoA + NAD+ + (S)-Methylmalonate semialdehyde -> CO2 + NADH + Propanoyl-CoA in the cytosol. (S)-Methylmalonate semialdehyde:NAD+ oxidoreductase (CoA-propanoylating) (EC 1.2.1.27), encoded by WP_066265700.1 or WP_066269305.1.

Purine synthesis
- Adenosine + GTP -> AMP + GDP + H+ in the cytosol. Adenosine kinase, encoded by WP_066266933.1.
- Adenosine + DGTP -> AMP + DGDP + H+ in the cytosol. Adenosine kinase, encoded by WP_066266933.1.

Coenzymes and prosthetic groups
- 5-amino-1-(5-phospho-D-ribosyl)imidazole + H2O -> 4-Amino-5-hydroxymethyl-2-methylpyrimidine + Glycolaldehyde + 0.5 O2 + Phosphate in the cytosol. 4 amino 5 hydroxymethyl 2 methylpyrimidine synthetase, encoded by WP_066271881.1.

Purine metabolism (De novo)
- 5-amino-1-(5-phospho-D-ribosyl)imidazole + ATP + CO2 + H2O -> 5-amino-1-(5-phospho-D-ribosyl)imidazole-4-carboxylate + ADP + 2 H+ + Phosphate in the cytosol. Phosphoribosylaminoimidazole carboxylase  ATP dependent, encoded by WP_066272633.1 and WP_066272636.1.

IMP Biosynthesis
- 5-amino-1-(5-phospho-D-ribosyl)imidazole + CO2 <-> 5-amino-1-(5-phospho-D-ribosyl)imidazole-4-carboxylate + H+ in the cytosol. Phosphoribosylaminoimidazole carboxylase (EC 4.1.1.21), encoded by WP_066272633.1 and WP_066272636.1.

TCA cycle
- NAD+ + Dihydrolipoamide -> H+ + NADH + Lipoamide in the cytosol. Pyruvate dehydrogenase (dihydrolipoamide dehydrogenase) reversible (EC 1.8.1.4), encoded by WP_066265059.1.
- 2-Oxoglutarate + H+ + Lipoamide <-> CO2 + S Succinyldihydrolipoamide in the cytosol. Oxoglutarate dehydrogenase (lipoamide) (EC 1.2.4.2), encoded by WP_066265054.1.

Sulfur metabolism
- Reduced FMN + O2 + Taurine -> Aminoacetaldehyde + FMN + H+ + H2O + Sulfite in the cytosol. FMNH2 dependent monooxygenase, encoded by WP_066273177.1.
- Aminoacetaldehyde + H2O + NAD+ -> Glycine + 2 H+ + NADH in the cytosol. Aminoacetaldehyde oxidation, encoded by WP_066270614.1 or WP_084360829.1.

Ubiquinone Biosynthesis
- 2-Demethylmenaquinone 8 + S-Adenosyl-L-methionine + H+ -> S-Adenosyl-L-homocysteine + Menaquinol 8 in the cytosol. S-adenosylmethione:2-demthylmenaquinone methyltransferase (menaquinone 8), encoded by WP_066269319.1.

Alternate Carbon and Nitrogen source, Amines and Polyamines Metabolism
- Betaine aldehyde + H2O + NADP+ -> Glycine betaine + 2 H+ + NADPH in the cytosol. Betaine-aldehyde dehydrogenase (EC 1.2.1.8), encoded by WP_066270302.1.
- H2O + Choline sulfate -> Choline + H+ + Sulfate in the cytosol. CHOLINE-SULFATASE-RXN (EC 3.1.6.6), encoded by WP_066270330.1.

Other Amino Acid Metabolism
- Choline + NAD+ -> Betaine aldehyde + H+ + NADH in the cytosol. Choline dehydrogenase (EC 1.1.1.1), encoded by WP_084360490.1.
- L-Alanine + Reduced glutathione -> Cys-Gly + 5 L Glutamyl L alanine in the cytosol. G glutamyltransferase (EC 2.3.2.2), encoded by WP_066272071.1 and WP_066272177.1.

Other function
- Choline + FAD -> Betaine aldehyde + FADH2 in the cytosol. Choline dehydrogenase  FAD dependent (EC 1.1.99.1), encoded by WP_066265607.1.

Transport, ABC system
- ATP [cytosol] + H2O [cytosol] + Choline sulfate [periplasm] -> ADP [cytosol] + H+ [cytosol] + Phosphate [cytosol] + Choline sulfate [cytosol]. Choline sulfate ABC transporter, no gene assigned.
- ATP [cytosol] + H2O [cytosol] + Urea [periplasm] -> ADP [cytosol] + H+ [cytosol] + Phosphate [cytosol] + Urea [cytosol]. Urea transport via ABC system (periplasm), encoded by WP_066267978.1 and WP_066270677.1 and WP_066271730.1 and WP_066273483.1 and WP_084360745.1.

cyanophycin metabolism
- 2 H2O + Cyanophycin (multi-Larginyl-poli [L--aspartic acid]) polimer (n+2) -> L-Arginine + L-Aspartate + Cyanophycin (multi-Larginyl-poli [L--aspartic acid]) polimer (n) in the cytosol. Cyanophycinase, no gene assigned.
- L-Arginine + L-Aspartate + 2 ATP + Cyanophycin (multi-Larginyl-poli [L--aspartic acid]) polimer (n) -> 2 ADP + 2 H+ + 2 Phosphate + Cyanophycin (multi-Larginyl-poli [L--aspartic acid]) polimer (n+2) in the cytosol. Cyanophycin sinthetase, encoded by WP_066273415.1.

Pyrimidine metabolism
- CTP + H+ + H2O -> Ammonium + UTP in the cytosol. DCTP deaminase (EC 3.5.4.13), encoded by WP_066272740.1.

Fatty Acid Metabolism
- H+ + NADPH + O2 + Stearoyl-CoA (n-C18:0CoA) -> 2 H2O + NADP+ + Octadecenoyl-CoA (n-C18:1CoA) in the cytosol. Stearoyl CoA desaturase  n C180CoA   n C181CoA (EC 1.14.19.1), no gene assigned.

Folate biosynthesis
- Dihydroneopterin -> Glycolaldehyde + 2 Amino 4 hydroxy 6 hydroxymethyl 7 8 dihydropteridine in the cytosol. Dihydroneopterin aldolase, no gene assigned.
- 4-Aminobenzoate + 2 Amino 4 hydroxy 6 hydroxymethyl 7 8 dihydropteridine -> Dihydropteroate + H2O in the cytosol. Dihydropteroate synthase, encoded by WP_066266221.1.

Phenylacetyl-CoA pathway
- CoA + 2 H2O + 1,2-Dihydroxy-1,2-dihydrophenylacetyl-CoA -> (3S)-3-Hydroxyadipyl-CoA + Acetyl-CoA + H+ + H2 in the cytosol. 1,2-Dihydroxy-1,2-dihydrophenylacetyl-CoA Hydratase/Isomerase/Ketothiolase complex, encoded by (WP_066266235.1 and WP_066266878.1 and WP_066271989.1) or (WP_066266235.1 and WP_066266878.1 and WP_066272059.1).

Riboflavin metabolism
- GTP + 3 H2O -> Formate + 2 H+ + Diphosphate + 2 5 Diamino 6 hydroxy 4 5 phosphoribosylamino pyrimidine in the cytosol. GTP cyclohydrolase II, encoded by WP_066272136.1.
- H+ + H2O + 2 5 Diamino 6 hydroxy 4 5 phosphoribosylamino pyrimidine -> 5-Amino-6-(5'-phosphoribosylamino)uracil + Ammonium in the cytosol. Diaminohydroxyphosphoribosylaminopyrimidine deaminase, encoded by WP_066272134.1.

Fructose and mannose metabolism
- D-Fructose 1-phosphate <-> Dihydroxyacetone phosphate + D-Glyceraldehyde in the cytosol. D Fructose 1 phosphate D glyceraldehyde 3 phosphate lyase (EC 4.1.2.13), encoded by WP_066272623.1.
- GTP + H+ + D-Mannose 1-phosphate -> GDP-D-mannose + Diphosphate in the cytosol. Mannose 1 phosphate guanylyltransferase (EC 2.7.7.13), encoded by WP_066273626.1.

Methane metabolism
- Formate + NAD+ -> CO2 + NADH in the cytosol. Formate dehydrogenase (EC 1.2.1.2), encoded by (WP_066267678.1 and WP_066271891.1) or (WP_066269741.1 and WP_066271913.1) or (WP_066270583.1 and WP_066270584.1 and WP_066270585.1) or (WP_066269736.1 and WP_066269738.1 and WP_066269740.1 and WP_066269744.1).

Wood Ljungadhl Pathway
- CO2 + H+ + Ferredoxin (reduced form 4:2) -> Formate + Ferredoxin (oxidized form 4:2) in the cytosol. Formate Dehydrogenase(Ferredoxin dependent), encoded by WP_066269991.1.

Membrane bioenergetics
- FMN + H+ + NADPH -> NADP+ + Flavin mononucleotide reduced in the cytosol. FMN reductase  NADPH dependent, no gene assigned.

Photosynthesis
- H+ + NADP+ + 2 Reduced ferredoxin <-> NADPH + 2 Oxidized ferredoxin in the cytosol. Ferredoxin---NADP+ reductase (EC 1.18.1.2), no gene assigned.

One carbon pool by folate
- 5,6,7,8-Tetrahydrofolate + S Aminomethyldihydrolipoylprotein -> 5,10-Methylenetetrahydrofolate + Ammonium + Dihydrolipolprotein in the cytosol. Glycine cleavage complex (EC 2.1.2.10), no gene assigned.

Membrane Metabolism
- 5 L Glutamyl L alanine -> L-Alanine + 5-Oxoproline in the cytosol. GGLUCT2, no gene assigned.

Galactose metabolism
- H2O + Tryptophanyl-beta-D-glucuronide -> D-Glucuronate + H+ + L-Tryptophan in the cytosol. Beta-glucuronidase (tryptophanyl), no gene assigned.
- L-Tryptophan + UDP-D-glucuronate <-> UDP + Tryptophanyl-beta-D-glucuronide in the cytosol. Glucuronosyltransferase (tryptophanyl), no gene assigned.

Glyoxylate and dicarboxylate metabolism
- Glycolate + O2 -> Glyoxylate + Hydrogen peroxide in the cytosol. Glycolate oxidase (EC 1.1.3.15), encoded by WP_066268284.1 or (WP_066269340.1 and WP_066269342.1 and WP_066269821.1).
- Glyoxylate + H2O + NAD+ -> 2 H+ + NADH + Oxalate in the cytosol. Glyoxylate oxidase, encoded by WP_066270302.1 or WP_066270614.1 or WP_084360829.1.

Glycerolipid metabolism
- D-Glyceraldehyde + H2O + NAD+ -> (R)-Glycerate + 2 H+ + NADH in the cytosol. D-Glyceraldehyde dehydrogenase (EC 1.2.1.3), encoded by WP_066270302.1 or WP_066270614.1 or WP_084360829.1.

Calvin cycle/Pentose phosphate pathway
- (R)-S-Lactoylglutathione <-> Reduced glutathione + Methylglyoxal in the cytosol. Glyoxalase I; Ni-dependent (EC 4.4.1.5), encoded by WP_066269613.1.

Glutathione metabolism
- 2 Reduced glutathione + Hydrogen peroxide -> Oxidized glutathione + 2 H2O in the cytosol. Glutathione peridoxase (EC 1.11.1.9), encoded by WP_066269331.1 or WP_066271685.1.
- ATP + 2 H2O + 5-Oxoproline -> ADP + L-Glutamate + H+ + Phosphate in the cytosol. 5-Oxoproline amidohydrolase (ATP-hydrolysing) (ir) (EC 3.5.2.9), encoded by WP_066271047.1 or WP_066271337.1.

Terpenoid backbone biosynthesis
- Hydroxymethylglutaryl CoA -> Acetoacetate + Acetyl-CoA in the cytosol. Hydroxymethylglutaryl-CoA lyase (EC 4.1.3.4), encoded by WP_066270802.1 or WP_066273289.1.

Channel-type facilitator
- Potassium [cytosol] + H+ [extracellular space] -> H+ [cytosol] + Potassium [extracellular space]. Potassium transport out via proton antiport, encoded by WP_066269532.1 or WP_084360596.1.

Starch and sucrose metabolism
- H2O + Maltose -> 2 D-Glucose in the cytosol. Alpha glucosidase (EC 3.2.1.20), no gene assigned.

Polyprenyl Metabolism
- 2-C-methyl-D-erythritol 2,4-cyclodiphosphate + H+ -> 1-hydroxy-2-methyl-2-(E)-butenyl 4-diphosphate + H2O in the cytosol. 2C-methyl-D-erythritol 2,4 cyclodiphosphate dehydratase, encoded by WP_066265085.1.

Inositol phosphate metabolism
- D-Glucose 6-phosphate -> 1D-myo-Inositol 1-phosphate in the cytosol. Myo Inositol 1 phosphate synthase (EC 5.5.1.4), encoded by WP_066270128.1.

Inositol Metabolism
- CoA + Malonate semialdehyde + NAD+ -> Acetyl-CoA + CO2 + NADH in the cytosol. Methylmalonate-semialdehyde dehydrogenase (malonic semialdehyde) (EC 1.2.1.27), encoded by WP_066269305.1.

Other
- H+ + Ammonia <-> Ammonium in the cytosol. Ammomnium proton dissociation, spontaneous (no gene).

Biomass and maintenance functions
- ATP + H2O -> ADP + H+ + Phosphate in the cytosol. Nucleoside-triphosphatase (ATP) (EC 3.6.4.9), encoded by WP_066266084.1 or WP_066268580.1 or WP_066270267.1.
- ATP + H2O -> ADP + H+ + Phosphate in the cytosol. ATP maintenance requirement (EC 3.6.1.15, 3.6.1.3, 3.6.1.5), spontaneous (no gene).

Amino Acid Metabolism
- N2-Acetyl-L-ornithine + L-Glutamate <-> N-Acetyl-L-glutamate + Ornithine in the cytosol. Ornithine transacetylase (EC 2.3.1.35), encoded by WP_066268341.1 or WP_066268475.1.
- ATP + CoA + 4-Hydroxyphenylacetate -> AMP + Diphosphate + 4 Hydroxyphenylacetyl CoA C29H42N7O18P3S in the cytosol. Phenylacetate-CoA ligase (hydroxyphenylacetate) (EC 6.2.1.-), encoded by WP_066267779.1.

Gluconeogenesis
- H+ + Pyruvate + Lipoamide -> CO2 + S-Acetyldihydrolipoamide in the cytosol. Pyruvate dehydrogenase (lipoamide) (EC 1.2.4.1), encoded by WP_066271457.1.
- CoA + S-Acetyldihydrolipoamide <-> Acetyl-CoA + Dihydrolipoamide in the cytosol. Pyruvate dehydrogenase (dihydrolipoamide) reversible (EC 2.3.1.12), encoded by WP_066271459.1.

Phenylalanine metabolism
- H2 + O2 + Phenylacetyl-CoA -> 1,2-Dihydroxy-1,2-dihydrophenylacetyl-CoA in the cytosol. Phenylacetyl-CoA oxygenase/reductase, encoded by WP_066273374.1 and WP_066273376.1 and WP_066273377.1 and WP_066273379.1 and WP_066273381.1.

Respiration
- ATP + Diphosphate -> ADP + Inorganic triphosphate in the cytosol. Polyphosphate kinase, encoded by WP_066266066.1 or WP_066267699.1.
- ATP + Phosphate -> ADP + Diphosphate in the cytosol. Polyphosphate kinase, encoded by WP_066267699.1.

Vitamin B6 metabolism
- O2 + Pyridoxine -> Hydrogen peroxide + Pyridoxal in the cytosol. Pyridoxine oxidase (EC 1.4.3.5), encoded by WP_066269608.1 or WP_084360703.1.

Pyridoxine Metabolism
- 2 Hydrogen peroxide + Pyridoxamine -> 2 H2O + Ammonium + 0.5 O2 + Pyridoxal in the cytosol. Pyridoxal oxidase (EC 1.4.3.5), encoded by WP_066269608.1.

Pentose and glucuronate interconversions
- H+ [extracellular space] + Ribitol [extracellular space] -> H+ [cytosol] + Ribitol [cytosol]. Ribitol transport in via proton symporter, no gene assigned.
- NAD+ + Ribitol <-> H+ + NADH + D-Ribulose in the cytosol. Ribitol dehydrogenase (EC 1.1.1.56), encoded by WP_066271766.1.

Alanine, aspartate and glutamate metabolism
- Pyruvate + L-Serine <-> L-Alanine + Hydroxypyruvate in the cytosol. Serine-pyruvate aminotransferase (EC 2.6.1.51), encoded by WP_066268124.1.

Oxidoreduction of electron transfer metabolites
- H+ + NADPH + Succinyl-CoA <-> CoA + NADP+ + Succinic semialdehyde in the cytosol. Succinyl-coA reductase (NADPH) (EC 1.2.1.76), encoded by WP_066272070.1.

SUCC transport
- ATP [cytosol] + H2O [cytosol] + Succinate [extracellular space] -> ADP [cytosol] + H+ [cytosol] + Phosphate [cytosol] + Succinate [cytosol]. Succinate transport via ABC system, encoded by WP_066269712.1.

Cofactor and Prosthetic Group Metabolism
- Hydrogen peroxide + Reduced thioredoxin -> 2 H2O + Oxidized thioredoxin in the cytosol. Hydrogen peroxide reductase (thioredoxin) (EC 1.11.1.16), encoded by (WP_066266039.1 and WP_066270079.1) or (WP_066270079.1 and WP_066272627.1).

ATP-driven transport
- ATP [cytosol] + H2O [cytosol] + L-Threonine [extracellular space] -> ADP [cytosol] + H+ [cytosol] + Phosphate [cytosol] + L-Threonine [cytosol]. L-threonine transport via ABC system, encoded by WP_066266507.1 and WP_066268065.1 and WP_066268070.1 and WP_066268072.1 and WP_066270258.1.

Tryptophan metabolism
- 2-Oxoglutarate + L-Tryptophan <-> L-Glutamate + Indolepyruvate in the cytosol. Tryptophan transaminase (EC 2.6.1.27), encoded by WP_066270401.1 or WP_066271217.1 or WP_066271959.1 or WP_066272291.1.

Aminosugar metabolism
- H2O + UDP-N-acetyl-D-glucosamine -> N-Acetyl-D-mannosamine + H+ + UDP in the cytosol. UDP-N-acetyl-D-glucosamine 2-epimerase (Hydrolysis) (EC 5.1.3.7), encoded by WP_066269228.1.

UREA CYCLE
- 2 H+ + H2O + Urea -> CO2 + 2 Ammonium in the cytosol. Urease (EC 3.5.1.5), encoded by (WP_066271736.1 and WP_066271739.1 and WP_066271792.1) or (WP_066269392.1 and WP_066271736.1 and WP_066271739.1 and WP_066271740.1 and WP_066271792.1 and WP_066271793.1 and WP_084360734.1).